A KEGG organism pathway
Organism: Prosopis cineraria (Eukaryotes > Plants > Eudicots > Pea family)
Derived from the reference map by orthology, which does not show that the pathway is active here.

[Reactions]
  Plastoquinol + Oxidized plastocyanin => Plastoquinone + Reduced plastocyanin. Plastoquinol + 2 Oxidized plastocyanin + 2 H+ <=> Plastoquinone + 2 Reduced plastocyanin + 4 H+ (R03817, EC 7.1.1.6). Catalysed by cytochrome b6-f complex iron-sulfur subunit: 129295079, 129313161, 129315826.
  Plastoquinone + H2O => Plastoquinol + Oxygen. 2 H2O + 2 Plastoquinone + 4 hn <=> Oxygen + 2 Plastoquinol (R09503, EC 1.10.3.9). Catalysed by photosystem II P680 reaction center D1 protein: 129294877, 129297769, psbA (55764202); photosystem II P680 reaction center D2 protein: 129294894, psbD (55764227).
  Reduced plastocyanin + Oxidized ferredoxin => Oxidized plastocyanin + Reduced ferredoxin. Reduced plastocyanin + Oxidized ferredoxin + hn <=> Oxidized plastocyanin + Reduced ferredoxin (R09542, EC 1.97.1.12). Catalysed by photosystem I P700 chlorophyll a apoprotein A1: psaA (55764235), 129298194, 129298198, 129298708, 129298710; photosystem I P700 chlorophyll a apoprotein A2: psaB (55764234), 129298196, 129298199, 129298709; photosystem I iron-sulfur center: psaC (55764305).

[Other genes on the map]
  psbB (55764269): photosystem II CP47 chlorophyll apoprotein [K02704]
  129313505: LOW QUALITY PROTEIN: photosystem II CP47 reaction center protein-like [K02704]
  129293855: LOW QUALITY PROTEIN: photosystem II CP43 reaction center protein-like [K02705]
  129294858: photosystem II CP43 reaction center protein-like [K02705]
  psbC (55764228): photosystem II CP43 chlorophyll apoprotein [K02705]
  psbE (55764258): photosystem II cytochrome b559 alpha subunit [K02707]
  psbF (55764257): photosystem II cytochrome b559 beta subunit [K02708]
  psbH (55764272): photosystem II phosphoprotein [K02709]
  psbI (55764208): photosystem II protein I [K02710]
  psbJ (55764255): photosystem II protein J [K02711]
  psbK (55764207): photosystem II protein K [K02712]
  psbL (55764256): photosystem II protein L [K02713]
  psbM (55764221): photosystem II protein M [K02714]
  129322785: oxygen-evolving enhancer protein 1, chloroplastic [K02716]
  129311813: oxygen-evolving enhancer protein 1, chloroplastic-like [K02716]
  129318825: oxygen-evolving enhancer protein 2, chloroplastic-like [K02717]
  129321681: psbP-like protein 1, chloroplastic isoform X1 [K02717]
  129303527: LOW QUALITY PROTEIN: oxygen-evolving enhancer protein 2, chloroplastic-like [K02717]
  129321847: photosynthetic NDH subunit of lumenal location 2, chloroplastic [K08901]
  129297171: LOW QUALITY PROTEIN: oxygen-evolving enhancer protein 3-2, chloroplastic-like [K08901]
  129297722: oxygen-evolving enhancer protein 3-2, chloroplastic-like [K08901]
  129286806: oxygen-evolving enhancer protein 3-2, chloroplastic-like [K08901]
  129313332: photosynthetic NDH subunit of lumenal location 3, chloroplastic [K08901]
  129312486: photosystem II 10 kDa polypeptide, chloroplastic [K03541]
  129303424: photosystem II 22 kDa protein, chloroplastic [K03542]
  psbT (55764270): photosystem II protein T [K02718]
  129307299: photosystem II reaction center W protein, chloroplastic-like [K02721]
  129301160: photosystem II reaction center W protein, chloroplastic-like [K02721]
  129314609: photosystem II reaction center W protein, chloroplastic-like [K02721]
  129293356: photosystem II core complex proteins psbY, chloroplastic-like [K02723]
  129296232: photosystem II core complex proteins psbY, chloroplastic-like [K02723]
  psbZ (55764230): photosystem II protein Z [K02724]
  129300249: photosystem II repair protein PSB27-H1, chloroplastic-like [K08902]
  129300260: photosystem II repair protein PSB27-H1, chloroplastic-like [K08902]
  129316327: photosystem II repair protein PSB27-H1, chloroplastic-like [K08902]
  129305304: LOW QUALITY PROTEIN: photosystem II reaction center PSB28 protein, chloroplastic [K08903]
  129309410: photosystem I reaction center subunit II, chloroplastic-like [K02692]
  129306637: photosystem I reaction center subunit IV, chloroplastic-like [K02693]
  129290244: photosystem I reaction center subunit IV, chloroplastic-like [K02693]
  129285528: photosystem I reaction center subunit III, chloroplastic [K02694]
  129303597: photosystem I reaction center subunit V, chloroplastic [K08905]
  129291036: photosystem I reaction center subunit VI, chloroplastic-like [K02695]
  psaI (55764251): photosystem I subunit VIII [K02696]
  psaJ (55764264): photosystem I subunit IX [K02697]
  129323192: photosystem I reaction center subunit psaK, chloroplastic [K02698]
  129306795: LOW QUALITY PROTEIN: photosystem I reaction center subunit XI, chloroplastic [K02699]
  129309746: photosystem I reaction center subunit N, chloroplastic [K02701]
  129314637: photosystem I subunit O [K14332]
  petA (55764254): cytochromef [K02634]
  petB (55764273): PetB [K02635]
  129320970: LOW QUALITY PROTEIN: cytochrome b6-f complex subunit 4-like [K02637]
  129295646: cytochrome b6-f complex subunit 4 [K02637]
  petD (55764274): cytochrome b6f complex subunit IV [K02637]
  petG (55764260): cytochrome b6f complex subunit V [K02640]
  petN (55764220): cytochrome b6f complex subunit VIII [K03689]
  129318187: plastocyanin [K02638]
  129318350: plastocyanin B'/B''-like [K02638]
  129306659: ferredoxin-like [K02639]
  129308094: LOW QUALITY PROTEIN: ferredoxin

The pathway described above: Photosynthesis - Prosopis cineraria
KEGG pathway pcin00195
Class: Metabolism > Energy metabolism

[Modules complete in this genome]
  F-type ATPase, prokaryotes and chloroplasts (M00157)
  Photosystem II (M00161)
  Photosystem I (M00163)
